AGORA2 Bacillus infantis NRRL B 14911: Tetrahydrobiopterin metabolism
Organism: Bacillus infantis NRRL B 14911
3 reactions and 6 genes.

- 6,7-dihydrobiopterin + proton + Nicotinamide adenine dinucleotide - reduced → Nicotinamide adenine dinucleotide + 5,6,7,8-tetrahydrobiopterin in the cytosol. 6, 7-Dihydropteridine Reductase (EC 1.5.1.34), encoded by g.210869.CDS.200 or g.210869.CDS.708 or g.210869.CDS.947.
- GTP + Water → 7,8-dihydroneopterin 3-triphosphate(4-) + Formate + proton in the cytosol. GTP Cyclohydrolase I (EC 3.5.4.16), encoded by g.210869.CDS.3613 or (g.210869.CDS.538 or g.210869.CDS.2637).
- 6,7-dihydrobiopterin + proton + Nicotinamide adenine dinucleotide phosphate - reduced → Nicotinamide adenine dinucleotide phosphate + 5,6,7,8-tetrahydrobiopterin in the cytosol. NADPH:6, 7-Dihydropteridine Oxidoreductase Ec:1.5.1.34, encoded by g.210869.CDS.708 or g.210869.CDS.947 or g.210869.CDS.200.

Genes: g.210869.CDS.200, g.210869.CDS.708, g.210869.CDS.947, g.210869.CDS.3613, g.210869.CDS.538, g.210869.CDS.2637